Gut microbiome atlas model msp_0411: Reactions with no subsystem (part 1 of 3)
Organism: unclassified Akkermansia (metagenomic species pangenome msp_0411)
524 reactions.

1. Ferrocytochrome-c:hydrogen-peroxide oxidoreductase (rxn00014), EC 1.11.1.5
   H2O2 + 2 H+ + 2 Cytochrome c2+ -> 2 H2O + 2 Cytochrome c3+  (cytosol)

2. Benzenediol:oxygen oxidoreductase (rxn00059), EC 1.10.3.2
   O2 + 4 H+ + 4 Benzenediol -> 2 H2O + 4 Quinol  (cytosol)

3. Triphosphate phosphohydrolase (rxn00106), EC 3.6.1.25, 3.6.1.1
   Phosphate + PPi -> H2O + Triphosphate  (cytosol)

4. ATP:polyphosphate phosphotransferase (rxn00104), EC 2.7.4.1
   ADP + H+ + Triphosphate -> ATP + PPi  (cytosol)

5. adenylate kinase (Inorganic triphosphate) (rxn10052), EC 2.7.4.3
   AMP + H+ + Triphosphate <-> ADP + PPi  (cytosol)

6. Adenosine 3',5'-bisphosphate 3'(2')-phosphohydrolase (rxn00137), EC 3.1.3.7
   H2O + Adenosine 3-5-bisphosphate -> Phosphate + AMP + H+  (cytosol)

7. S-Adenosyl-L-homocysteine aminohydrolase (rxn00142), EC 3.5.4.28
   NH3 + S-Inosyl-L-homocysteine -> H2O + S-Adenosyl-homocysteine + H+  (cytosol)

8. S-Adenosyl-L-methionine:uroporphyrin-III C-methyltransferase (rxn02776), EC 2.1.1.107
   2 S-Adenosyl-L-methionine + 2 H+ + Uroporphyrin III <-> 2 S-Adenosyl-homocysteine + Sirohydrochlorin  (cytosol)

9. uroporphyrinogen methyltransferase (rxn09557), EC 2.1.1.107
   2 S-Adenosyl-L-methionine + UroporphyrinogenIII <-> 2 S-Adenosyl-homocysteine + 4 H+ + Sirohydrochlorin  (cytosol)

10. S-adenosyl-L-methionine:dTDP-3-amino-3,4,6-trideoxy-D-glucoseN-methyltransferase (dTDP-D-desosamine-forming) (rxn14328), EC 2.1.1.-
   2 S-Adenosyl-L-methionine + dTDP-3-amino-3,4,6-trideoxy-D-glucose <-> 2 S-Adenosyl-homocysteine + dTDP-alpha-D-desosamine  (cytosol)

11. sirohydrochlorin ferrochelatase (rxn12221)
   Fe2+ + Sirohydrochlorin <-> 2 H+ + Siroheme  (cytosol)

12. Biomass_Bacteria
   54.613 H2O + 59.98 ATP + 0.001787 NAD + 4.5e-05 NADH + 0.000335 NADPH + 0.000112 NADP + 0.000168 CoA + 0.01128 NH3 + 0.000223 FAD + 0.000223 Pyridoxal phosphate + 0.000223 S-Adenosyl-L-methionine + 0.000279 Acetyl-CoA + 0.2557 L-Glutamate + 0.000223 Heme + 0.003008 Mn2+ + 0.5953 Glycine + 0.003008 Zn2+ + 0.4991 L-Alanine + 0.2091 GTP + 0.3334 L-Lysine + 0.2342 L-Aspartate + 0.000223 GSH + 0.00376 Sulfate + 0.2874 L-Arginine + 0.1298 CTP + 0.2557 L-Glutamine + 0.2097 L-Serine + 0.000223 TPP + 0.003008 Cu2+ + 0.1493 L-Methionine + 0.1401 UTP + 0.004512 Ca2+ + 0.05523 L-Tryptophan + 0.18 L-Phenylalanine + 0.134 L-Tyrosine + 3.1e-05 Malonyl-CoA + 9.8e-05 Succinyl-CoA + 0.08899 L-Cysteine + 0.000223 Tetrahydrofolate + 0.004512 Cl- + 0.4378 L-Leucine + 0.02481 dATP + 0.03327 Putrescine + 0.0921 L-Histidine + 0.000223 5-10-Methylenetetrahydrofolate + 0.2148 L-Proline + 0.2342 L-Asparagine + 0.003008 Co2+ + 0.4119 L-Valine + 0.2465 L-Threonine + 0.000223 10-Formyltetrahydrofolate + 0.000223 Chorismate + 0.000223 Riboflavin + 0.02561 dGTP + 0.007519 Mg + 0.006744 Spermidine + 0.2823 L-Isoleucine + 0.000223 5-Methyltetrahydrofolate + 0.02561 dCTP + 0.02481 TTP + 0.000223 Siroheme + 5.5e-05 Bactoprenyl diphosphate + 0.006767 Fe2+ + 0.006767 fe3 + 0.001345 two linked disacharide tripeptide murein units (uncrosslinked, middle of chain) + 0.000605 two disacharide linked murein units, tripeptide crosslinked tetrapeptide (A2pm->D-ala) (middle of chain) + 0.005381 two linked disacharide tetrapeptide murein units (uncrosslinked, middle of chain) + 0.005448 two disacharide linked murein units, tetrapeptide corsslinked tetrapeptide (A2pm->D-ala) (middle of chain) + 0.000673 three disacharide linked murein units (tetrapeptide crosslinked tetrapeptide (A2pm->D-ala) & tetrapeptide corsslinked tetrapeptide (A2pm->D-ala)) (middle of chain) -> 59.81 ADP + 58.8062 Phosphate + 0.7498 PPi + 59.81 H+ + Biomass  (cytosol)

13. Acetamide amidohydrolase (rxn00231), EC 3.5.1.4
   H2O + Acetamide -> NH3 + Acetate  (cytosol)

14. Acetyl-CoA:glycine C-acetyltransferase (rxn00273), EC 2.3.1.29
   CoA + 2-Amino-acetoacetate -> Acetyl-CoA + Glycine  (cytosol)

15. Acetyl-CoA:maltose O-acetyltransferase (rxn01133), EC 2.3.1.79
   Acetyl-CoA + Maltose -> CoA + Acetyl-maltose  (cytosol)

16. Acetyl-CoA:kanamycin-B N6'-acetyltransferase (rxn01379), EC 2.3.1.82
   Acetyl-CoA + Bekanamycin -> CoA + H+ + N6'-Acetylkanamycin-B  (cytosol)

17. Acetyl-CoA:chloramphenicol O3-acetyltransferase (rxn02199), EC 2.3.1.28
   Acetyl-CoA + Chloramphenicol -> CoA + Chloramphenicol 3-acetate  (cytosol)

18. Acetyl-CoA:N-hydroxyarylamine O-acetyltransferase (rxn02825), EC 2.3.1.118
   Acetyl-CoA + N-Hydroxyarylamine -> CoA + N-Acetoxyarylamine  (cytosol)

19. Acyl-CoA:beta-D-galactoside 6-acetyltransferase (rxn06190), EC 2.3.1.18
   Acetyl-CoA + beta-D-Galactoside -> CoA + 6-Acetyl-beta-D-galactoside  (cytosol)

20. Acetyl-CoA:carbon-dioxide ligase (ADP-forming) (rxn06673), EC 6.4.1.2
   Acetyl-CoA + Carboxybiotin-carboxyl-carrier protein -> Malonyl-CoA + Holo-[carboxylase]  (cytosol)

21. Acetyl-CoA:heparan-alpha-D-glucosaminide N-acetyltransferase (rxn06699), EC 2.3.1.78
   Acetyl-CoA + Heparan sulfate alpha-D-glucosaminide <-> CoA + Heparan sulfate N-acetyl-alpha-D-glucosaminide  (cytosol)

22. acetyl-CoA:anthranilate acetyltransferase (rxn08034), EC 2.3.1.118
   Acetyl-CoA + Anthranilate -> CoA + N-Acetylanthranilate  (cytosol)

23. D-glucose O-acetyltransferase (rxn08607), EC 2.3.1.79
   Acetyl-CoA + D-Glucose -> CoA + 6-Acetyl-D-glucose  (cytosol)

24. Spermidine acetyltransferase (N8) (rxn09265), EC 2.3.1.57
   Acetyl-CoA + Spermidine -> CoA + H+ + N8-Acetylspermidine  (cytosol)

25. Spermidine acetyltransferase (spermine) (rxn09949), EC 2.3.1.57
   2 Acetyl-CoA + Spermine -> 2 CoA + 2 H+ + N1,N12-Diacetylspermine  (cytosol)

26. Acetyl-CoA:N-hydroxyarylamine O-acetyltransferase (rxn11588), EC 2.3.1.118
   Acetyl-CoA + N-Hydroxyarylamine -> CoA + N-(Acetyloxy)benzenamine  (cytosol)

27. Enoyl-CoA hydratase/aldolase (rxn12676)
   H2O + 4-Coumaroyl-CoA <-> Acetyl-CoA + p-Hydroxybenzaldehyde  (cytosol)

28. 4-hydroxybenzoyl-CoA formation (rxn13207)
   H2O + NAD + CoA + 4-Coumaroyl-CoA <-> NADH + Acetyl-CoA + H+ + 4-hydroxybenoyl-CoA  (cytosol)

29. acetyl-CoA:phosphinothricin N-acetyltransferase (rxn14279), EC 2.3.1.183
   Acetyl-CoA + Phosphinothricin <-> CoA + N-Acetylphinothricin  (cytosol)

30. 4-hydroxybenzoate formation (rxn13208)
   H2O + 4-hydroxybenoyl-CoA <-> CoA + H+ + 4-Hydroxybenzoate  (cytosol)

31. 4-hydroxy-benzyl-alcohol dehydrogenase (rxn12239)
   NAD + 4-Hydroxy-benzylalcohol <-> NADH + H+ + p-Hydroxybenzaldehyde  (cytosol)

32. aminopeptidase (pro-gly) (rxn08133), EC 3.4.11.2
   H2O + L-Prolinylglycine <-> Glycine + L-Proline  (cytosol)

33. glycine-cleavage complex (lipoamide), mitochondrial (rxn09499), EC 1.4.4.2
   Glycine + H+ + Lipoamide <-> CO2 + S-aminomethyldihydrolipoamide  (cytosol)

34. glycine-cleavage system (lipoamide) irreversible, mitochondrial (rxn09498), EC 2.1.2.10
   Tetrahydrofolate + S-aminomethyldihydrolipoamide <-> NH3 + 5-10-Methylenetetrahydrofolate + Dihydrolipoamide  (cytosol)

35. 5-Methyltetrahyfrofolate:(acceptor) oxidoreductase (rxn00909), EC 1.5.1.20, 1.7.99.5
   5-10-Methylenetetrahydrofolate + FADH2 <-> FAD + 5-Methyltetrahydrofolate  (cytosol)

36. TMDSf (rxn11007), EC 2.1.1.45
   5-10-Methylenetetrahydrofolate + dUMP + FMNH2 <-> FMN + Tetrahydrofolate + dTMP  (cytosol)

37. PDH2 (rxn10951), EC 1.2.7.1
   CoA + Pyruvate + FMN + H+ -> CO2 + Acetyl-CoA + FMNH2  (cytosol)

38. 5,6,7,8-Tetrahydrofolate:NAD+ oxidoreductase (rxn00685), EC 1.5.1.3
   NAD + Tetrahydrofolate -> NADH + 3 H+ + Folate  (cytosol)

39. 5,6,7,8-Tetrahydrofolate:NADP+ oxidoreductase (rxn00687), EC 1.5.1.3
   NADP + Tetrahydrofolate -> NADPH + 3 H+ + Folate  (cytosol)

40. Dihydrolipoamide:NAD+ oxidoreductase (rxn01241), EC 1.8.1.4
   NAD + Dihydrolipoamide <-> NADH + H+ + Lipoamide  (cytosol)

41. pyruvate:[dihydrolipoyllysine-residue (rxn01242), EC 1.2.4.1
   Pyruvate + H+ + Lipoamide -> CO2 + S-Acetyldihydrolipoamide  (cytosol)

42. 2-oxoglutarate:[dihydrolipoyllysine-residue (rxn01243), EC 1.2.4.2
   2-Oxoglutarate + H+ + Lipoamide -> CO2 + S-Succinyldihydrolipoamide  (cytosol)

43. 3-methyl-2-oxobutanoate:[dihydrolipoyllysine-residue (rxn01244), EC 1.2.4.4
   H+ + 3-Methyl-2-oxobutanoate + Lipoamide -> CO2 + S-(2-Methylpropionyl)-dihydrolipoamide  (cytosol)

44. 4-methyl-2-oxopentanoate:[dihydrolipoyllysine-residue (rxn01245), EC 1.2.4.4
   H+ + 4MOP + Lipoamide -> CO2 + S-(3-Methylbutanoyl)-dihydrolipoamide  (cytosol)

45. 2-Oxoadipate:lipoamde 2-oxidoreductase(decarboxylating and (rxn01424), EC 1.2.4.2
   H+ + Lipoamide + 2-Oxoadipate -> CO2 + S-Glutaryldihydrolipoamide  (cytosol)

46. Glutaryl-CoA:dihydrolipoamide S-succinyltransferase (rxn01873), EC 2.3.1.61
   Glutaryl-CoA + Dihydrolipoamide <-> CoA + S-Glutaryldihydrolipoamide  (cytosol)

47. (S)-3-Methyl-2-oxopentanoate:[dihydrolipoyllysine-residue (rxn02950), EC 1.2.4.4
   H+ + Lipoamide + 3MOP -> CO2 + S-(2-Methylbutanoyl)-dihydrolipoamide  (cytosol)

48. 4-methyl-2-oxopentanoate:[dihydrolipoyllysine-residue (rxn06031), EC 1.2.4.4
   H+ + 4MOP + Lipoamide -> CO2 + S-(3-Methylbutanoyl)-dihydrolipoamide-E  (cytosol)

49. (S)-3-Methyl-2-oxopentanoate:[dihydrolipoyllysine-residue (rxn06621), EC 1.2.4.4
   H+ + Lipoamide + 3MOP -> CO2 + S-(2-Methylbutanoyl)-dihydrolipoamide-E  (cytosol)

50. proline oxidase (rxn13741), EC 1.5.1.2
   L-Proline + Ubiquinone-8 -> H+ + 1-Pyrroline-5-carboxylate + Ubiquinol-8  (cytosol)

51. D-Glucose-6-phosphate ketol-isomerase (rxn00558), EC 5.3.1.9
   D-glucose-6-phosphate <-> D-fructose-6-phosphate  (cytosol)

52. Pyrophosphate:D-fructose-6-phosphate 1-phosphotransferase (rxn00551), EC 2.7.1.90
   PPi + D-fructose-6-phosphate -> Phosphate + H+ + D-fructose-1,6-bisphosphate  (cytosol)

53. CTP:D-fructose-6-phosphate 1-phosphotransferase (rxn00554), EC 2.7.1.11
   CTP + D-fructose-6-phosphate -> CDP + D-fructose-1,6-bisphosphate  (cytosol)

54. CTP:pyruvate O2-phosphotransferase (rxn00411), EC 2.7.1.40
   Phosphoenolpyruvate + CDP -> Pyruvate + CTP  (cytosol)

55. Cystathionine L-homocysteine-lyase (deaminating) (rxn00950), EC 4.4.1.8
   H2O + Cystathionine <-> NH3 + Pyruvate + Homocysteine  (cytosol)

56. 2-Acetolactate pyruvate-lyase (carboxylating) (rxn02185), EC 2.2.1.6
   TPP + ALCTT <-> Pyruvate + 2-Hydroxyethyl-ThPP  (cytosol)

57. rxn05938, EC 1.2.7.1
   CoA + Pyruvate + Oxidizedferredoxin -> CO2 + Acetyl-CoA + H+ + Reducedferredoxin  (cytosol)

58. L-Glutamate:ferredoxin oxidoreductase (transaminating) (rxn05760), EC 1.4.7.1
   2 L-Glutamate + Oxidizedferredoxin <-> 2-Oxoglutarate + L-Glutamine + 2 H+ + Reducedferredoxin  (cytosol)

59. 4-Hydroxy-L-glutamate:2-oxoglutarate aminotransferase (rxn02339), EC 2.6.1.23, 2.6.1.1
   2-Oxoglutarate + 4-Hydroxy-L-glutamate <-> L-Glutamate + 4-Hydroxy-2-oxoglutarate  (cytosol)

60. 10-Formyltetrahydrofolate:L-glutamate ligase (ADP-forming) (rxn01210), EC 6.3.2.12, 6.3.2.17
   ATP + L-Glutamate + 10-Formyltetrahydrofolate -> ADP + Phosphate + H+ + 10-Formyl-THF-L-glutamate  (cytosol)

61. 10-Formyltetrahydrofolyl L-glutamate:L-glutamate gamma-ligase (rxn06882), EC 6.3.2.17
   ATP + L-Glutamate + 10-Formyl-THF-L-glutamate -> ADP + Phosphate + H+ + 10-Formyl-THF-polyglutamate  (cytosol)

62. Oxalosuccinate:NADP+ oxidoreductase (decarboxylating) (rxn05794), EC 1.1.1.42
   NADPH + CO2 + 2-Oxoglutarate -> NADP + 2 H+ + Oxalosuccinate  (cytosol)

63. rxn11732, EC 1.1.1.95
   NADH + 2-Oxoglutarate + H+ -> NAD + 2-Hydroxyglutarate  (cytosol)

64. rxn11735, EC 6.4.1.7
   ATP + 2-Oxoglutarate + H2CO3 -> ADP + Phosphate + H+ + Oxalosuccinate  (cytosol)

65. Ferredoxin:NADP+ oxidoreductase (rxn05937), EC 1.18.1.2
   NADP + H+ + Reducedferredoxin <-> NADPH + Oxidizedferredoxin  (cytosol)

66. 2-oxobutanoate:ferredoxin 2-oxidoreductase (CoA-propionylating) (rxn05940), EC 1.2.7.1, 1.2.7.2
   CoA + 2-Oxobutyrate + Oxidizedferredoxin <-> CO2 + H+ + Propionyl-CoA + Reducedferredoxin  (cytosol)

67. Ferredoxin:NAD oxidoreductase (rxn06990), EC 1.18.1.3
   NADH + Oxidizedferredoxin -> NAD + H+ + Reducedferredoxin  (cytosol)

68. Phosphoenolpyruvate:protein-L-histidine N-pros-phosphotransferase (rxn06200), EC 2.7.3.9
   Pyruvate + H+ + Protein N-pros-phosphohistidine -> Phosphoenolpyruvate + Protein histidine  (cytosol)

69. UTP:pyruvate O2-phosphotransferase (rxn00460), EC 2.7.1.40
   UDP + Phosphoenolpyruvate -> Pyruvate + UTP  (cytosol)

70. 4-oxalcitromalate aldolase (rxn12707), EC 4.1.3.17
   4-oxalcitromalate <-> Pyruvate + Oxaloacetate  (cytosol)

71. Hypothetical enzyme (rxn13147)
   H2O + Pyruvate + Glyceraldehyde3-phosphate -> Phosphate + CO2 + 1-Deoxy-D-xylulose  (cytosol)

72. thiazole synthesis from xylulose (rxn10816)
   L-Tyrosine + L-Cysteine + 1-Deoxy-D-xylulose -> H2O + CO2 + NH3 + Pyruvate + 2 H+ + 4-Methyl-5--2-hydroxyethyl-thiazole + 4-Hydroxy-benzylalcohol  (cytosol)

73. rxn90004, EC 2.7.1.40
   Pyruvate + dCTP <-> Phosphoenolpyruvate + dCDP  (cytosol)

74. ITP:pyruvate O2-phosphotransferase (rxn00517), EC 2.7.1.40
   Phosphoenolpyruvate + IDP -> Pyruvate + ITP  (cytosol)

75. rxn90005, EC 2.7.1.40
   Pyruvate + TTP <-> Phosphoenolpyruvate + dTDP  (cytosol)

76. ITP:D-fructose-6-phosphate 1-phosphotransferase (rxn00557), EC 2.7.1.11
   ITP + D-fructose-6-phosphate -> IDP + D-fructose-1,6-bisphosphate  (cytosol)

77. adentylate kinase (ITP) (rxn08067), EC 2.7.4.3
   AMP + ITP <-> ADP + IDP  (cytosol)

78. ITP:Sedoheptulose 7-phosphate 1-phosphotransferase (rxn01348), EC 2.7.1.11
   ITP + Sedoheptulose7-phosphate -> IDP + Sedoheptulose 1,7-bisphosphate  (cytosol)

79. UTP:D-fructose-6-phosphate 1-phosphotransferase (rxn00556), EC 2.7.1.11
   UTP + D-fructose-6-phosphate -> UDP + D-fructose-1,6-bisphosphate  (cytosol)

80. UTP:Sedoheptulose 7-phosphate 1-phosphotransferase (rxn01347), EC 2.7.1.11
   UTP + Sedoheptulose7-phosphate -> UDP + Sedoheptulose 1,7-bisphosphate  (cytosol)

81. UDP-N-acetylglucosamine diphosphorylase (rxn09486), EC 2.7.7.23
   UTP + N-Acetyl-D-glucosamine1-phosphate <-> PPi + UDP-N-acetyl-D-galactosamine  (cytosol)

82. UDP-N-acetyl-D-galactosamine:D-glucuronyl-N-acetyl-1,3-beta-D- (rxn06741), EC 2.4.1.175
   UDP-N-acetyl-D-galactosamine + D-Glucuronyl-N-acetyl-1,3-beta-D-galactosaminylproteoglycan <-> UDP + N-Acetyl-beta-D-galactosaminyl-1,4-beta-D-glucuronyl-N-acetyl-1,3- beta-D-galactosaminylproteoglycan  (cytosol)

83. UDP-N-acetyl-D-galactosamine pyrophosphohydrolase (periplasm) (rxn09340), EC 3.6.1.45
   H2O + UDP-N-acetyl-D-galactosamine -> UMP + N-Acetyl-D-galactosamine 1-phosphate  (cytosol)

84. UDPMurAc(oyl-L-Ala-D-gamma-Glu-L-Lys-D-Ala-D-Ala):undecaprenyl- (rxn03902), EC 2.7.8.13
   Undecaprenylphosphate + UDP-N-acetylmuramoyl-L-alanyl-D-glutamyl-L-lysyl-D-alanyl-D-alanine <-> UMP + N-acetylmuramoyl-L-alanyl-D-glutamyl-L-lysyl-D-alanyl-D-alanine-diphosphoundecaprenol  (cytosol)

85. UDP-N-acetylglucosamine-N-acetylmuramyl-(pentapeptide)pyrophosphoryl-undecaprenol N-acetylglucosamine transferase (rxn03405), EC 2.4.1.227
   UDP-N-acetylglucosamine + N-acetylmuramoyl-L-alanyl-D-glutamyl-L-lysyl-D-alanyl-D-alanine-diphosphoundecaprenol <-> UDP + Undecaprenyl-diphospho-N-acetylmuramoyl-(N-acetylglucosamine)-L-alanyl-D-glutamyl-L-lysyl-D-alanyl-D-alanine  (cytosol)

86. Undecaprenyl-diphospho-N-acetylmuramoyl-(N-acetylglucosamine)- (rxn03406), EC 6.3.1.2
   ATP + NH3 + Undecaprenyl-diphospho-N-acetylmuramoyl-(N-acetylglucosamine)-L-alanyl-D-glutamyl-L-lysyl-D-alanyl-D-alanine -> ADP + Phosphate + H+ + Undecaprenyl-diphospho-N-acetylmuramoyl-(N-acetylglucosamine)-L-alanyl-D-glutaminyl-L-lysyl-D-alanyl-D-alanine  (cytosol)

87. mevalonate kinase (utp) (rxn09614), EC 2.7.1.36
   UTP + Mevalonic acid -> UDP + 5-phosphomevalonate  (cytosol)

88. (S)-2-Aceto-2-hydroxybutanoate pyruvate-lyase (carboxylating) (rxn03194), EC 2.2.1.6
   2-Oxobutyrate + 2-Hydroxyethyl-ThPP -> TPP + 2-Aceto-2-hydroxybutanoate  (cytosol)

89. D-xylulose-5-phosphate:thiamin diphosphate (rxn04676), EC 2.2.1.1, 2.2.1.3
   TPP + D-Xylulose5-phosphate <-> Glyceraldehyde3-phosphate + 2-(1,2-Dihydroxyethyl)-TPP  (cytosol)

90. D-Sedoheptulose-7-phosphate:thiamin diphosphate (rxn04678), EC 2.2.1.1
   TPP + Sedoheptulose7-phosphate <-> ribose-5-phosphate + 2-(1,2-Dihydroxyethyl)-TPP  (cytosol)

91. CTP:Sedoheptulose 7-phosphate 1-phosphotransferase (rxn01346), EC 2.7.1.11
   CTP + Sedoheptulose7-phosphate -> CDP + Sedoheptulose 1,7-bisphosphate  (cytosol)

92. CTP:N-acylneuraminate cytidylyltransferase (rxn01892), EC 2.7.7.43
   CTP + N-Acylneuraminate -> PPi + CMP-N-acylneuraminate  (cytosol)

93. CDP-diacylglycerol synthetase (n-C12:0) (rxn08306), EC 2.7.7.41
   CTP + 1,2-didodecanoyl-sn-glycerol 3-phosphate <-> PPi + CDP-1,2-didodecanoylglycerol  (cytosol)

94. CDP-Diacylglycerol pyrophostatase (n-C12:0) (rxn08199), EC 3.6.1.26
   H2O + CDP-1,2-didodecanoylglycerol -> CMP + 1,2-didodecanoyl-sn-glycerol 3-phosphate  (cytosol)

95. Phosphatidylglycerol synthase (n-C12:0) (rxn09108), EC 2.7.8.5
   Glycerol-3-phosphate + CDP-1,2-didodecanoylglycerol <-> CMP + Phosphatidylglycerophosphate didodecanoyl  (cytosol)

96. phosphatidylglycerol phosphate phosphatase (n-C14:0) (rxn09101), EC 3.1.3.27
   H2O + Phosphatidylglycerophosphate didodecanoyl -> Phosphate + H+ + Phosphatidylglycerol didodecanoyl  (cytosol)

97. Phosphatidylserine syntase (n-C12:0) (rxn09205), EC 2.7.8.8
   L-Serine + CDP-1,2-didodecanoylglycerol -> CMP + H+ + phosphatidylserine didodecanoyl  (cytosol)

98. Phosphatidylserine decarboxylase (n-C12:0) (rxn09197), EC 4.1.1.65
   2 H+ + phosphatidylserine didodecanoyl <-> CO2 + phosphatidylethanolamine didodecanoyl  (cytosol)

99. CDP-diacylglycerol synthetase (n-C14:0) (rxn08307), EC 2.7.7.41
   CTP + 1,2-ditetradecanoyl-sn-glycerol 3-phosphate <-> PPi + CDP-1,2-ditetradecanoylglycerol  (cytosol)

100. CDP-Diacylglycerol pyrophostatase (n-C14:0) (rxn08200), EC 3.6.1.26
   H2O + CDP-1,2-ditetradecanoylglycerol -> CMP + 1,2-ditetradecanoyl-sn-glycerol 3-phosphate  (cytosol)

101. Phosphatidylglycerol synthase (n-C14:0) (rxn09109), EC 2.7.8.5
   Glycerol-3-phosphate + CDP-1,2-ditetradecanoylglycerol <-> CMP + Phosphatidylglycerophosphate ditetradecanoyl  (cytosol)

102. phosphatidylglycerol phosphate phosphatase (n-C14:0) (rxn09102), EC 3.1.3.27
   H2O + Phosphatidylglycerophosphate ditetradecanoyl -> Phosphate + H+ + Phosphatidylglycerol ditetradecanoyl  (cytosol)

103. Phosphatidylserine syntase (n-C14:0) (rxn09206), EC 2.7.8.8
   L-Serine + CDP-1,2-ditetradecanoylglycerol -> CMP + H+ + phosphatidylserine ditetradecanoyl  (cytosol)

104. Phosphatidylserine decarboxylase (n-C14:0) (rxn09198), EC 4.1.1.65
   2 H+ + phosphatidylserine ditetradecanoyl <-> CO2 + phosphatidylethanolamine ditetradecanoyl  (cytosol)

105. CDP-diacylglycerol synthetase (n-C14:1) (rxn08308), EC 2.7.7.41
   CTP + 1,2-ditetradec-7-enoyl-sn-glycerol 3-phosphate <-> PPi + CDP-1,2-ditetradec-7-enoylglycerol  (cytosol)

106. CDP-Diacylglycerol pyrophostatase (n-C14:1) (rxn08201), EC 3.6.1.26
   H2O + CDP-1,2-ditetradec-7-enoylglycerol -> CMP + 1,2-ditetradec-7-enoyl-sn-glycerol 3-phosphate  (cytosol)

107. 1-tetradec-7-enoyl-sn-glycerol 3-phosphate O-acyltransferase (n-C14:1) (rxn08085), EC 2.3.1.51
   Tetradecenoyl-ACP + 1-tetradec-7-enoyl-sn-glycerol 3-phosphate <-> ACP + 1,2-ditetradec-7-enoyl-sn-glycerol 3-phosphate  (cytosol)

108. tetradecanoyl-ACP:[acyl-carrier-protein] transferase (rxn05457), EC 2.3.1.1
   CoA + Myristoyl-ACP <-> Myristoyl-CoA + ACP  (cytosol)

109. G3POA_BS (rxn05269), EC 2.3.1.15
   Glycerol-3-phosphate + 0.1 Palmitoyl-CoA + 0.03 strcoa + 0.03 Myristoyl-CoA + 0.07 fa11coa + 0.17 fa12coa + 0.01 fa1coa + 0.2 fa3coa + 0.34 fa4coa + 0.05 fa6coa <-> CoA + 0.01 1ag3p_BS  (cytosol)

110. glycerol-3-phosphate O-acyltransferase (rxn10410), EC 2.3.1.15
   Glycerol-3-phosphate + 0.1 Palmitoyl-CoA + 0.03 strcoa + 0.03 Myristoyl-CoA + 0.07 Iso-C17:0 CoA + 0.17 Anteiso-C17:0 CoA + 0.01 Iso-C14:0 CoA + 0.2 Iso-C15:0 CoA + 0.34 Anteiso-C15:0 CoA + 0.05 Iso-C16:0 CoA <-> CoA + 0.01 1ag3p_BS  (cytosol)

111. myristoyl-glycerol-3-phosphate O-acyltransferase (rxn10203), EC 2.3.1.15
   Glycerol-3-phosphate + Myristoyl-CoA -> CoA + 1-tetradecanoyl-sn-glycerol 3-phosphate  (cytosol)

112. 1-tetradecanoyl-sn-glycerol 3-phosphate O-acyltransferase (n-C14:0) (rxn08084), EC 2.3.1.51
   Myristoyl-ACP + 1-tetradecanoyl-sn-glycerol 3-phosphate -> ACP + 1,2-ditetradecanoyl-sn-glycerol 3-phosphate  (cytosol)

113. acyl-[acyl-carrier-protein] synthetase (n-C14:0) (rxn08014), EC 6.2.1.20
   ATP + H+ + Myristic acid + ACP <-> PPi + AMP + Myristoyl-ACP  (cytosol)

114. glycerol-3-phosphate acyltransferase (C14:0) (rxn08547), EC 2.3.1.15
   Glycerol-3-phosphate + Myristoyl-ACP -> ACP + 1-tetradecanoyl-sn-glycerol 3-phosphate  (cytosol)

115. acyl-[acyl-carrier-protein] synthetase  (n-C14:1) (rxn08015), EC 6.2.1.20
   ATP + H+ + ACP + tetradecenoate <-> PPi + AMP + Tetradecenoyl-ACP  (cytosol)

116. fatty-acyl-ACP hydrolase (rxn08435), EC 3.1.2.14
   H2O + Tetradecenoyl-ACP -> H+ + ACP + tetradecenoate  (cytosol)

117. acyl-[acyl-carrier-protein] synthetase  (n-C16:0) (rxn08016), EC 6.2.1.20
   ATP + H+ + Palmitate + ACP <-> PPi + AMP + Palmitoyl-ACP  (cytosol)

118. 1-hexadecanoyl-sn-glycerol 3-phosphate O-acyltransferase (n-C16:0) (rxn08086), EC 2.3.1.51
   Palmitoyl-ACP + 1-hexadecanoyl-sn-glycerol 3-phosphate -> ACP + 1,2-dihexadecanoyl-sn-glycerol 3-phosphate  (cytosol)

119. acyl-[acyl-carrier-protein] synthetase  (n-C16:1) (rxn08017), EC 6.2.1.20
   ATP + H+ + ACP + hexadecenoate <-> PPi + AMP + Hexadecenoyl-ACP  (cytosol)

120. 1-hexadec-7-enoyl-sn-glycerol 3-phosphate O-acyltransferase (n-C16:1) (rxn08087), EC 2.3.1.51
   Hexadecenoyl-ACP + 1-hexadec-9-enoyl-sn-glycerol 3-phosphate -> ACP + 1,2-dihexadec-9-enoyl-sn-glycerol 3-phosphate  (cytosol)

121. acyl-[acyl-carrier-protein] synthetase  (n-C18:1) (rxn08018), EC 6.2.1.20
   ATP + H+ + ACP + octadecenoate -> PPi + AMP + Octadecenoyl-ACP  (cytosol)

122. 1-octadec-7-enoyl-sn-glycerol 3-phosphate O-acyltransferase (n-C18:1) (rxn08089), EC 2.3.1.51
   Octadecenoyl-ACP + 1-octadec-11-enoyl-sn-glycerol 3-phosphate <-> ACP + 1,2-dioctadec-11-enoyl-sn-glycerol 3-phosphate  (cytosol)

123. acyl-[acyl-carrier-protein] synthetase  (n-C12:0) (rxn08020), EC 6.2.1.20
   ATP + H+ + ddca + ACP <-> PPi + AMP + Dodecanoyl-ACP  (cytosol)

124. 1-tetradecanoyl-sn-glycerol 3-phosphate O-acyltransferase (n-C12:0) (rxn08083), EC 2.3.1.51
   Dodecanoyl-ACP + 1-dodecanoyl-sn-glycerol 3-phosphate -> ACP + 1,2-didodecanoyl-sn-glycerol 3-phosphate  (cytosol)

125. acyl-[acyl-carrier-protein] synthetase  (n-C8:0) (rxn08022), EC 6.2.1.20
   ATP + H+ + octanoate + ACP <-> PPi + AMP + Octanoyl-ACP  (cytosol)

126. glycerol-3-phosphate acyltransferase (C14:1) (rxn08548), EC 2.3.1.15
   Glycerol-3-phosphate + Tetradecenoyl-ACP <-> ACP + 1-tetradec-7-enoyl-sn-glycerol 3-phosphate  (cytosol)

127. glycerol-3-phosphate acyltransferase (C18:1) (rxn08552), EC 2.3.1.15
   Glycerol-3-phosphate + Octadecenoyl-ACP <-> ACP + 1-octadec-11-enoyl-sn-glycerol 3-phosphate  (cytosol)

128. glycerol-3-phosphate acyltransferase (C12:0) (rxn08546), EC 2.3.1.15
   Glycerol-3-phosphate + Dodecanoyl-ACP -> ACP + 1-dodecanoyl-sn-glycerol 3-phosphate  (cytosol)

129. CDP-diacylglycerol synthetase (n-C18:1) (rxn08312), EC 2.7.7.41
   CTP + 1,2-dioctadec-11-enoyl-sn-glycerol 3-phosphate <-> PPi + CDP-1,2-dioctadec-11-enoylglycerol  (cytosol)

130. CDP-Diacylglycerol pyrophostatase (n-C18:1) (rxn08205), EC 3.6.1.26
   H2O + CDP-1,2-dioctadec-11-enoylglycerol -> CMP + 1,2-dioctadec-11-enoyl-sn-glycerol 3-phosphate  (cytosol)

131. Phosphatidylglycerol synthase (n-C18:1) (rxn09114), EC 2.7.8.5
   Glycerol-3-phosphate + CDP-1,2-dioctadec-11-enoylglycerol <-> CMP + Phosphatidylglycerophosphate dioctadec-11-enoyl  (cytosol)

132. phosphatidylglycerol phosphate phosphatase (n-C18:1) (rxn09107), EC 3.1.3.27
   H2O + Phosphatidylglycerophosphate dioctadec-11-enoyl -> Phosphate + H+ + Phosphatidylglycerol dioctadec-11-enoyl  (cytosol)

133. Phosphatidylserine syntase (n-C18:1) (rxn09211), EC 2.7.8.8
   L-Serine + CDP-1,2-dioctadec-11-enoylglycerol -> CMP + H+ + phosphatidylserine dioctadec-11-enoyl  (cytosol)

134. Phosphatidylserine decarboxylase (n-C18:1) (rxn09203), EC 4.1.1.65
   2 H+ + phosphatidylserine dioctadec-11-enoyl <-> CO2 + phosphatidylethanolamine dioctadec-11-enoyl  (cytosol)

135. fatty-acyl-ACP hydrolase (rxn09455), EC 3.1.2.14
   H2O + Octadecenoyl-ACP -> H+ + ACP + octadecenoate  (cytosol)

136. 2-acyl-glycerophospho-ethanolamine acyltransferase (n-C18:1) (rxn07952), EC 2.3.1.40
   ATP + H+ + octadecenoate + 2-Acyl-sn-glycero-3-phosphoethanolamine octadec-11-enoyl -> PPi + AMP + phosphatidylethanolamine dioctadec-11-enoyl  (cytosol)

137. 2-acyl-glycerophospho-glycerol acyltransferase (n-C18:1) (rxn07966), EC 2.3.1.40
   ATP + H+ + octadecenoate + 2-Acyl-sn-glycero-3-phosphoglycerol octadec-11-enoyl -> PPi + AMP + Phosphatidylglycerol dioctadec-11-enoyl  (cytosol)

138. fatty-acid-CoA ligase (octadecenoate transport via vectoral Co-A coupling) (rxn08455), EC 6.2.1.3
   ATP + CoA + H+ + octadecenoate -> PPi + AMP + Octadecenoyl-CoA  (cytosol)

139. CDP-diacylglycerol synthetase (n-C16:1) (rxn08310), EC 2.7.7.41
   CTP + 1,2-dihexadec-9-enoyl-sn-glycerol 3-phosphate <-> PPi + CDP-1,2-dihexadec-9-enoylglycerol  (cytosol)

140. CDP-Diacylglycerol pyrophostatase (n-C16:1) (rxn08203), EC 3.6.1.26
   H2O + CDP-1,2-dihexadec-9-enoylglycerol -> CMP + 1,2-dihexadec-9-enoyl-sn-glycerol 3-phosphate  (cytosol)

141. Phosphatidylglycerol synthase (n-C16:1) (rxn09112), EC 2.7.8.5
   Glycerol-3-phosphate + CDP-1,2-dihexadec-9-enoylglycerol <-> CMP + Phosphatidylglycerophosphate dihexadec-9-enoyl  (cytosol)

142. phosphatidylglycerol phosphate phosphatase (n-C16:1) (rxn09105), EC 3.1.3.27
   H2O + Phosphatidylglycerophosphate dihexadec-9-enoyl -> Phosphate + H+ + Phosphatidylglycerol dihexadec-9-enoyl  (cytosol)

143. Phosphatidylserine syntase (n-C16:1) (rxn09209), EC 2.7.8.8
   L-Serine + CDP-1,2-dihexadec-9-enoylglycerol -> CMP + H+ + phosphatidylserine dihexadec-9-enoyl  (cytosol)

144. Phosphatidylserine decarboxylase (n-C16:1) (rxn09201), EC 4.1.1.65
   2 H+ + phosphatidylserine dihexadec-9-enoyl <-> CO2 + phosphatidylethanolamine dihexadec-9enoyl  (cytosol)

145. fatty-acyl-ACP hydrolase (rxn08437), EC 3.1.2.14
   H2O + Hexadecenoyl-ACP -> H+ + ACP + hexadecenoate  (cytosol)

146. 2-acyl-glycerophospho-ethanolamine acyltransferase (n-C16:1) (rxn07950), EC 2.3.1.40
   ATP + H+ + hexadecenoate + 2-Acyl-sn-glycero-3-phosphoethanolamine hexadec-9-enoyl -> PPi + AMP + phosphatidylethanolamine dihexadec-9enoyl  (cytosol)

147. 2-acyl-glycerophospho-glycerol acyltransferase (n-C16:1) (rxn07964), EC 2.3.1.40
   ATP + H+ + hexadecenoate + 2-Acyl-sn-glycero-3-phosphoglycerol hexadec-9-enoyl -> PPi + AMP + Phosphatidylglycerol dihexadec-9-enoyl  (cytosol)

148. fatty-acid-CoA ligase (hexadecenoate transport via vectoral Co-A coupling) (rxn08453), EC 6.2.1.3
   ATP + CoA + H+ + hexadecenoate -> PPi + AMP + Hexadecenoyl-CoA  (cytosol)

149. glycerol-3-phosphate acyltransferase (C16:1) (rxn08550), EC 2.3.1.15
   Glycerol-3-phosphate + Hexadecenoyl-ACP -> ACP + 1-hexadec-9-enoyl-sn-glycerol 3-phosphate  (cytosol)

150. CDP-diacylglycerol synthetase (n-C16:0) (rxn08309), EC 2.7.7.41
   CTP + 1,2-dihexadecanoyl-sn-glycerol 3-phosphate <-> PPi + CDP-1,2-dihexadecanoylglycerol  (cytosol)

151. CDP-Diacylglycerol pyrophostatase (n-C16:0) (rxn08202), EC 3.6.1.26
   H2O + CDP-1,2-dihexadecanoylglycerol -> CMP + 1,2-dihexadecanoyl-sn-glycerol 3-phosphate  (cytosol)

152. Phosphatidylglycerol synthase (n-C16:0) (rxn09111), EC 2.7.8.5
   Glycerol-3-phosphate + CDP-1,2-dihexadecanoylglycerol -> CMP + Phosphatidylglycerophosphate dihexadecanoyl  (cytosol)

153. phosphatidylglycerol phosphate phosphatase (n-C16:0) (rxn09104), EC 3.1.3.27
   H2O + Phosphatidylglycerophosphate dihexadecanoyl -> Phosphate + H+ + Phosphatidylglycerol dihexadecanoyl  (cytosol)

154. Phosphatidylserine syntase (n-C16:0) (rxn09208), EC 2.7.8.8
   L-Serine + CDP-1,2-dihexadecanoylglycerol -> CMP + H+ + phosphatidylserine dihexadecanoyl  (cytosol)

155. Phosphatidylserine decarboxylase (n-C16:0) (rxn09200), EC 4.1.1.65
   2 H+ + phosphatidylserine dihexadecanoyl <-> CO2 + phosphatidylethanolamine dihexadecanoyl  (cytosol)

156. glycerol-3-phosphate acyltransferase (C16:0) (rxn08549), EC 2.3.1.15
   Glycerol-3-phosphate + Palmitoyl-ACP -> ACP + 1-hexadecanoyl-sn-glycerol 3-phosphate  (cytosol)

157. palmitoyl-1-acylglycerol-3-phosphate O-acyltransferase (rxn10211), EC 2.3.1.51
   Palmitoyl-CoA + 1-hexadecanoyl-sn-glycerol 3-phosphate -> CoA + 1,2-dihexadecanoyl-sn-glycerol 3-phosphate  (cytosol)

158. 2-acyl-glycerophospho-ethanolamine acyltransferase (n-C14:1) (rxn07948), EC 2.3.1.40
   ATP + H+ + tetradecenoate + 2-Acyl-sn-glycero-3-phosphoethanolamine tetradec-7-enoyl -> PPi + AMP + phosphatidylethanolamine ditetradec-7-enoyl  (cytosol)

159. Phosphatidylserine decarboxylase (n-C14:1) (rxn09199), EC 4.1.1.65
   2 H+ + phosphatidylserine ditetradec-7-enoyl <-> CO2 + phosphatidylethanolamine ditetradec-7-enoyl  (cytosol)

160. 2-acyl-glycerophospho-glycerol acyltransferase (n-C14:1) (rxn07962), EC 2.3.1.40
   ATP + H+ + tetradecenoate + 2-Acyl-sn-glycero-3-phosphoglycerol tetradec-7-enoyl -> PPi + AMP + Phosphatidylglycerol ditetradec-7-enoyl  (cytosol)

161. fatty-acid-CoA ligase (tetradecenoate transport via vectoral Co-A coupling) (rxn08451), EC 6.2.1.3
   ATP + CoA + H+ + tetradecenoate -> PPi + AMP + Tetradecenoyl-CoA  (cytosol)

162. myristoyl-1-acylglycerol-3-phosphate O-acyltransferase (rxn10212), EC 2.3.1.51
   Myristoyl-CoA + 1-tetradecanoyl-sn-glycerol 3-phosphate -> CoA + 1,2-ditetradecanoyl-sn-glycerol 3-phosphate  (cytosol)

163. Phosphatidylglycerol synthase (n-C14:1) (rxn09110), EC 2.7.8.5
   Glycerol-3-phosphate + CDP-1,2-ditetradec-7-enoylglycerol <-> CMP + Phosphatidylglycerophosphate ditetradec-7-enoyl  (cytosol)

164. phosphatidylglycerol phosphate phosphatase (n-C14:1) (rxn09103), EC 3.1.3.27
   H2O + Phosphatidylglycerophosphate ditetradec-7-enoyl -> Phosphate + H+ + Phosphatidylglycerol ditetradec-7-enoyl  (cytosol)

165. Phosphatidylserine syntase (n-C14:1) (rxn09207), EC 2.7.8.8
   L-Serine + CDP-1,2-ditetradec-7-enoylglycerol -> CMP + H+ + phosphatidylserine ditetradec-7-enoyl  (cytosol)

166. CDP-diacylglycerol synthetase (n-C18:0) (rxn08311), EC 2.7.7.41
   CTP + 1,2-dioctadecanoyl-sn-glycerol 3-phosphate <-> PPi + CDP-1,2-dioctadecanoylglycerol  (cytosol)

167. CDP-Diacylglycerol pyrophostatase (n-C18:0) (rxn08204), EC 3.6.1.26
   H2O + CDP-1,2-dioctadecanoylglycerol -> CMP + 1,2-dioctadecanoyl-sn-glycerol 3-phosphate  (cytosol)

168. Phosphatidylglycerol synthase (n-C18:0) (rxn09113), EC 2.7.8.5
   Glycerol-3-phosphate + CDP-1,2-dioctadecanoylglycerol <-> CMP + Phosphatidylglycerophosphate dioctadecanoyl  (cytosol)

169. phosphatidylglycerol phosphate phosphatase (n-C18:0) (rxn09106), EC 3.1.3.27
   H2O + Phosphatidylglycerophosphate dioctadecanoyl -> Phosphate + H+ + Phosphatidylglycerol dioctadecanoyl  (cytosol)

170. Phosphatidylserine syntase (n-C18:0) (rxn09210), EC 2.7.8.8
   L-Serine + CDP-1,2-dioctadecanoylglycerol -> CMP + H+ + phosphatidylserine dioctadecanoyl  (cytosol)